Organism: Zea mays M162W
Source: MaizeGDB_E2P2_M162W E2P2 pathway table (computationally predicted pathway/genome database)

Steps:
1. formate + NAD+ => CO2 + NADH (EC 1.17.1.9)
   enzyme: formate dehydrogenase, encoded by Zm00033ab004920, Zm00033ab033260, Zm00033ab056840, Zm00033ab221010, Zm00033ab404470, Zm00033ab407850, Zm00033ab408200, Zm00033ab430530

Genes (8): Zm00033ab004920, Zm00033ab033260, Zm00033ab056840, Zm00033ab221010, Zm00033ab404470, Zm00033ab407850, Zm00033ab408200, Zm00033ab430530

Pathway name: formate oxidation to CO2

Identifier: PWY-1881
Pathway class: C1 Compound Utilization and Assimilation; Chemoautotrophic Energy Metabolism
Evidence in the reference record: computational
